Glycine biosynthesis in Shimia thalassica

Class: Amino-acid biosynthesis. Proteins placed by automatic annotation (unreviewed entries).

Sub-pathway: glycine from L-serine
Step 1 of 1: glycine hydroxymethyltransferase (EC 2.1.2.1). Genes: glyA1 (PH7735_02246, A0A0P1I9H9)
  (6R)-5,10-methylene-5,6,7,8-tetrahydrofolate + glycine + H2O = (6S)-5,6,7,8-tetrahydrofolate + L-serine [RHEA:15481]
